cholesterol biosynthesis (plants, early side-chain reductase)

Organism: Camptotheca acuminata
Source: CacuminataCyc enzyme list, placed on PMN pathways by enzyme name (computationally predicted pathway/genome database)

Identifier: PWY18C3-1
Pathway class: Sterol Biosynthesis
Linked pathways: cycloartenol -> cycloartenol biosynthesis; cholesterol -> solasodine and soladulcidine biosynthesis
Expected taxonomic range: Viridiplantae
Expected taxonomic range: Viridiplantae
References: PMID 4207200, 10852933, 25556315, 11393511, 20935049, 11125077, 11519011, 12692338, 12226510, 23717318, 17157337, 16298403, 23788733, 22180624, 17090106, 23473422, 21902244, 26671544, 26276843, 8031136, 21147141, 26876023, 28005066, 25217510

Summary (from the reference record of this pathway):
Until recently the biosynthesis of cholesterol in plants was poorly understood and only a few enzymes involved in this pathway had been characterized [PMID 25217510]. On the other hand, this pathway has been elucidated in much more detail in animals (see for instance superpathway of cholesterol biosynthesis) [PMID 21902244]. Cholesterol has been found in plants at much lower concentrations than in animals, i.e. 1-2% of the total sterols but can accumulate to significant higher levels in Solanaceae. The more prominent sterols in plants, which have been investigated in more detail are the phytosterols (C24-alkylsterols), (see phytosterol biosynthesis (plants)). The observation that cholesterol level and steroidal glycoalkaloid biosynthesis in potato appeared to be connected confirmed previous results and laid the foundation to studies that implicated the involvement of cholesterol in the biosynthesis of steroidal glycoalkaloids [PMID 23473422]. Because of their adverse effects in human diet steroidal glycoalkaloids are considered a health threat [PMID 17090106], a fact which in view of the advantageous pharmaceutical properties of steroidal glycoalkaloids resulted in considerable efforts to elucidate the underlying pathways of cholesterol, α-tomatine in tomato (see solasodine and soladulcidine biosynthesis, α-tomatine biosynthesis) [PMID 22180624, 23788733] and α-chaconine and α-solanine in potato (see α-solanine/α-chaconine biosynthesis) [PMID 16298403, 17157337]. Furthermore, cholesterol is an important component of membranes and protective surface layers and gives rise to phytoecdysteroids [PMID 11393511, 25556315]. The finding that cholesterol is usually present in plants in only diminutive amounts but rises to significant higher levels in members of the Solaneceae family suggests that the biosynthesis of cholesterol in those species might be distinct from that of other plants. For instance, in Nicotiana benthamiana the level of cholesterol reaches up to 12% of the total sterols in this plant [PMID 26671544]. The cholesterol biosynthetic pathway is the gateway to various steroids and vitamins, e.g. vitamin D3 (see vitamin D3 biosynthesis) [PMID 23717318]. Metabolic intermediates such as cycloartenol and desmosterol are branching points that either give way to plant C-24 alkylsterols (see phytosterol biosynthesis (plants)) or cholesterol. That depends on the activity of basically two enzymes competing for those substrates, i.e. the sterol C-24 methyltransferase 1 which steers the flux of carbon towards C-24 alkylsterols and in doing so lowers cholesterol biosynthesis [PMID 10852933, 12226510, 12692338] and the sterol side chain reductase (SSR2) which has been shown to form respective precursor and cholesterol by reducing the side chain of cycloartenol and desmosterol [PMID 25217510]. Using the human 24-dehydrocholesterol reductase (DHCR24) [PMID 11519011] as probe and performing an blast against the potato unigene database [PMID 11125077] and the tomato database [PMID 20935049] resulted in the identification of cDNA's (SSR2s) which encoded sterol side chain reductases in potato and tomato able to carry out the reduction of cycloartenol to form cycloartanol and desmosterol to yield cholesterol, respectively [PMID 25217510]. The SSR2 cDNA of tomato was then used in a similar fashion to identify the entire set of cholesterogenesis genes in Solanum lycopersicum and Nicotiana benthamiana, and translating this information into the reaction sequence required for the biosynthesis of cholesterol in plants [PMID 28005066, 26876023]. It was found that the catalyzing proteins of this pathway often are promiscuous and are active in related pathways such as phytosterol biosynthesis (plants) as well. This is in accordance with the evolutionary 'patchwork' hypothesis, proposing that ancestral enzymes with low substrate specificity develop narrower specificities through duplication and diversification over time, which eventually result in the genesis of new pathways with enzymes of new catalytic properties [PMID 4207200, 26276843]. This is exemplified by the C4-demethylation complex formed by sterol methyl oxidases (SMO's), 3β-hydroxysteroid dehydrogenase/C4-decarboxylase (3βHSD), and 3-oxosteroid reductase (SDR) [PMID 8031136, 21902244, 21147141]. In the cholesterol biosynthesis (plants) the tomato and Nicotiana benthamiana SMO3 and 4 encoded proteins have been found to be specific for this pathway, whereas the SMO1 and 2 encoded proteins are catalyzing reactions in the phytosterol biosynthesis (plants). Since both groups of SMO's are in a multi-enzyme complex with the promiscuous 3βHSD and SDR encoded proteins, the specificity of the SMO's determines in what pathway, cholesterol biosynthesis (plants) or phytosterol biosynthesis (plants), those enzyme complexes operate [PMID 28005066, 26876023].

Steps:
1. cycloartenol + NADPH + H+ => 24(25)-dihydrocycloartenol + NADP+ (EC 1.3.1.72; RXN-4282)
   no enzyme is linked to this step in the database
2. 24(25)-dihydrocycloartenol + 6 ferrocytochrome b5 + 3 dioxygen + 5 H+ => (3β,9β)-4α-demethyl-4α-carboxy-9,19-cyclolanost-3-ol + 6 ferricytochrome b5 + 4 H2O (EC 1.14.18.9; RXN-20433)
   no enzyme is linked to this step in the database
3. (3β,9β)-4α-demethyl-4α-carboxy-9,19-cyclolanost-3-ol + NAD+ => 31-norcycloartanone + NADH + CO2 (EC 1.1.1.418; RXN-20434)
   no enzyme is linked to this step in the database
4. 31-norcycloartanone + NADPH + H+ => 31-norcycloartanol + NADP+ (EC 1.1.1.270; RXN-20435)
   no enzyme is linked to this step in the database
5. 31-norcycloartanol => 4α,14α-dimethyl-cholesta-8-enol (EC 5.5.1.9; RXN-20436)
   no enzyme is linked to this step in the database
6. 4α,14α-dimethyl-cholesta-8-enol + 3 dioxygen + 3 reduced [NADPH-hemoprotein reductase] => 4α-methyl-cholesta-8,14-dienol + formate + 4 H2O + 3 oxidized [NADPH-hemoprotein reductase] + H+ (EC 1.14.14.154; RXN-20438)
   no enzyme is linked to this step in the database
7. 4α-methyl-cholesta-8,14-dienol + NADPH + H+ => 4α-methyl-cholesta-8-enol + NADP+ (EC 1.3.1.70; RXN-20439)
   no enzyme is linked to this step in the database
8. 4α-methyl-cholesta-8-enol <=> 4α-methyl-5α-cholest-7-en-3β-ol (EC 5.3.3.5; RXN-4286)
   no enzyme is linked to this step in the database
9. 4α-methyl-5α-cholest-7-en-3β-ol + 6 ferrocytochrome b5 + 3 dioxygen + 5 H+ => 4α-carboxy-5α-cholest-7-en-3β-ol + 6 ferricytochrome b5 + 4 H2O (EC 1.14.18.M9; RXN-20440)
   no enzyme is linked to this step in the database
10. 4α-carboxy-5α-cholest-7-en-3β-ol + NAD+ => lathosterone + NADH + CO2 (EC 1.1.1.418; RXN-20441)
   no enzyme is linked to this step in the database
11. lathosterone + NADPH + H+ => lathosterol + NADP+ (EC 1.1.1.270; RXN-20442)
   no enzyme is linked to this step in the database
12. lathosterol + 2 ferrocytochrome b5 + dioxygen + 2 H+ => 7-dehydrocholesterol + 2 ferricytochrome b5 + 2 H2O (EC 1.14.19.20; 1.14.21.6-RXN)
   no enzyme is linked to this step in the database
13. 7-dehydrocholesterol + NADPH + H+ => cholesterol + NADP+ (EC 1.3.1.21; RXN66-323)
   enzyme: 7-dehydrocholesterol reductase, encoded by CACGENE18094

Genes (1): CACGENE18094
